Inorganic Ion Transport and Metabolism in Arsenicibacter rosenii SM 1
Subsystem of EMBL GEMs Arsenicibacter rosenii SM 1, a genome-scale metabolic model of Arsenicibacter rosenii SM 1. It holds 25 reactions and 16 genes.
The model file names no subsystems; reactions are grouped by the subsystem or pathway that their identifiers have in BiGG, VMH, KEGG or MetaCyc, so a group may be only a fragment of its pathway.

1. Chloride transport out via proton antiport (2:1) (periplasm) (CLt3_2pp)
   H+ [cytosol] + 2 Chloride [periplasm] -> 2 Chloride [cytosol] + H+ [periplasm]
   Genes: WP_071501409.1

2. Cobalt (Co+2) ABC transporter (periplasm) (COBALT2abcpp)
   ATP [cytosol] + Co2+ [cytosol] + H2O [cytosol] -> ADP [cytosol] + H+ [cytosol] + Phosphate [cytosol] + Co2+ [periplasm]
   Genes: WP_083421980.1

3. Cobalt (Co+2) transport out via proton antiport (periplasm) (COBALT2t3pp)
   Co2+ [cytosol] + H+ [periplasm] -> H+ [cytosol] + Co2+ [periplasm]
   Genes: WP_071505029.1

4. Copper transport in via permease (no H+) (CU2tpp)
   Cu2+ [periplasm] -> Cu2+ [cytosol]

5. Fe-enterobactin transport via ABC system (periplasm) (FEENTERabcpp), EC 3.6.3.34
   ATP [cytosol] + H2O [cytosol] + Fe-enterobactin [periplasm] -> ADP [cytosol] + Fe-enterobactin [cytosol] + H+ [cytosol] + Phosphate [cytosol]

6. Fe-enterobactin reduction (Fe(III)-unloading) (FEENTERR1)
   FADH2 + 2 Fe-enterobactin -> 2 Enterochelin + FAD + 2 Fe2+ + 2 H+  (cytosol)

7. Glycosyl transferase (ENTERGLCT1)
   Enterochelin + UDPglucose -> H+ + UDP + Enterobactin monoglycosylated  (cytosol)

8. Glycosyl transferase (ENTERGLCT2)
   UDPglucose + Enterobactin monoglycosylated -> H+ + UDP + Salmochelin-S4  (cytosol)

9. Iron (Fe+2) transport out via proton antiport (periplasm) (FE2t3pp)
   Fe2+ [cytosol] + H+ [periplasm] -> H+ [cytosol] + Fe2+ [periplasm]
   Genes: WP_071505029.1

10. Iron (II) transport via ABC system (periplasm) (FE2abcpp)
   ATP [cytosol] + H2O [cytosol] + Fe2+ [periplasm] -> ADP [cytosol] + Fe2+ [cytosol] + H+ [cytosol] + Phosphate [cytosol]
   Genes: WP_071504100.1 or WP_071505428.1 or WP_083421802.1

11. Magnesium (Mg+2) ABC transporter (ubtake, periplasm) (MG2uabcpp), EC 3.6.3.2
   ATP [cytosol] + H2O [cytosol] + Magnesium [periplasm] -> ADP [cytosol] + H+ [cytosol] + Magnesium [cytosol] + Phosphate [cytosol]
   Genes: WP_071501910.1 or WP_071502454.1 or WP_071505646.1

12. Manganese (Mn+2) transport out via proton antiport (periplasm) (MN2t3pp)
   Mn2+ [cytosol] + H+ [periplasm] -> H+ [cytosol] + Mn2+ [periplasm]
   Genes: WP_071505029.1

13. Molybdate transport via ABC system (periplasm) (MOBDabcpp), EC 3.6.3.29
   ATP [cytosol] + H2O [cytosol] + Molybdate [periplasm] -> ADP [cytosol] + H+ [cytosol] + Molybdate [cytosol] + Phosphate [cytosol]
   Genes: WP_071501566.1 and WP_071501567.1

14. Sodium transport out via proton antiport (cytoplasm to periplasm) (NAt3pp)
   Sodium [cytosol] + H+ [periplasm] -> H+ [cytosol] + Sodium [periplasm]
   Genes: WP_071501195.1 or WP_071503969.1 or WP_071506110.1

15. Ammonia reversible transport (periplasm) (NH4tpp)
   Ammonium [periplasm] <-> Ammonium [cytosol]
   Genes: none (spontaneous)

16. Nickle (Ni+2) transport out via proton antiport (periplasm) (NI2t3pp)
   Nickel [cytosol] + H+ [periplasm] -> H+ [cytosol] + Nickel [periplasm]
   Genes: WP_071505029.1

17. Phosphate reversible transport via symport (periplasm) (PIt2rpp)
   H+ [periplasm] + Phosphate [periplasm] <-> H+ [cytosol] + Phosphate [cytosol]
   Genes: WP_071504673.1

18. Salmochelin S4 transport secretion periplasm (SALCHS4tex)
   H+ [periplasm] + Salmochelin-S4 [periplasm] -> H+ [cytosol] + Salmochelin-S4 [extracellular space]

19. Sulfate transport in via proton symport (periplasm to cytoplasm) (SO4t2pp)
   H+ [periplasm] + Sulfate [periplasm] -> H+ [cytosol] + Sulfate [cytosol]

20. Thiosulfate transport via ABC system (periplasm) (TSULabcpp), EC 3.6.3.25
   ATP [cytosol] + H2O [cytosol] + Thiosulfate [periplasm] -> ADP [cytosol] + H+ [cytosol] + Phosphate [cytosol] + Thiosulfate [cytosol]

21. Zinc (Zn+2) transport out via proton antiport (periplasm) (ZN2t3pp)
   Zinc [cytosol] + H+ [periplasm] -> H+ [cytosol] + Zinc [periplasm]
   Genes: WP_071505029.1

22. Cadmium (Cd+2) transport out via proton antiport (periplasm) (CD2t3pp)
   Cadmium [cytosol] + H+ [periplasm] -> H+ [cytosol] + Cadmium [periplasm]
   Genes: WP_071505029.1

23. Cadmium (+2) transport in via permease (no H+) (CD2tpp)
   Cadmium [periplasm] -> Cadmium [cytosol]

24. Potassium transport in via proton symport (periplasm) (Kt2pp)
   H+ [periplasm] + Potassium [periplasm] -> H+ [cytosol] + Potassium [cytosol]
   Genes: WP_071503301.1

25. Potassium transport out via proton antiport (periplasm) (Kt3pp)
   Potassium [cytosol] + H+ [periplasm] -> H+ [cytosol] + Potassium [periplasm]
   Genes: WP_071506110.1